Organism: Lotus japonicus
Source: MapMan bin assignment (MapMan store resource 543)

Genes assigned to this bin (2):
- lotjagi3g1v0112400
- lotjagi1g1v0665900

MapMan bin: RNA biosynthesis > DNA-dependent RNA polymerase complexes > RNA polymerase V complex > subunit NRPE5
Identifier: 15.1.5.5
Parent bin: RNA biosynthesis > DNA-dependent RNA polymerase complexes > RNA polymerase V complex
